Limonene and pinene degradation in Erwinia tasmaniensis Et1/99
Subsystem of Path2Models BMID000000141554, a genome-scale metabolic model of Erwinia tasmaniensis Et1/99. It holds 2 reactions and 2 genes.
The model assigns no subsystems; reactions are grouped by the KEGG pathway of their KEGG reaction, so a group may be only a fragment of its pathway. Arrows are two-way because the pipeline did not curate directions.

- 3-Hydroxy-2,6-dimethyl-5-methylene-heptanoyl-CoA <-> trans-2-Methyl-5-isopropylhexa-2,5-dienoyl-CoA + H2O in the intracellular. trans-2-Methyl-5-isopropylhexa-2,5-dienoyl-CoA hydro-lyase (EC 4.2.1.17), encoded by ETA_02460 or ETA_11500.
- 3-Hydroxy-2,6-dimethyl-5-methylene-heptanoyl-CoA <-> cis-2-Methyl-5-isopropylhexa-2,5-dienoyl-CoA + H2O in the intracellular. cis-2-Methyl-5-isopropylhexa-2,5-dienoyl-CoA hydro-lyase (EC 4.2.1.17), encoded by ETA_02460 or ETA_11500.

Genes: ETA_02460, ETA_11500